A KEGG organism pathway
Organism: Pseudomonas viridinivis (Prokaryotes > Bacteria > other Gammaproteobacteria > Pseudomonas)
Projected from a reference pathway through KEGG orthologs, so not all of it need apply to this organism.
Only part of this genome's gene assignments is listed here.

## Reactions
2-Dehydro-3-deoxy-D-arabino-heptonate 7-phosphate => 3-Dehydroquinate. 2-Dehydro-3-deoxy-D-arabino-heptonate 7-phosphate <=> 3-Dehydroquinate + Orthophosphate (R03083, EC 4.2.3.4). Catalysed by 3-dehydroquinate synthase: aroB (AABC73_27155).
3-Dehydroquinate <=> 3-Dehydroshikimate. 3-Dehydroquinate <=> 3-Dehydroshikimate + H2O (R03084, EC 4.2.1.10). Catalysed by 3-dehydroquinate dehydratase II: aroQ (AABC73_03585).
Chorismate => Anthranilate. Chorismate + Ammonia <=> Anthranilate + Pyruvate + H2O (R00985, EC 4.1.3.27). Catalysed by anthranilate synthase component I: trpE (AABC73_03705).
Chorismate => Anthranilate. Chorismate + L-Glutamine <=> Anthranilate + Pyruvate + L-Glutamate (R00986, EC 4.1.3.27). Catalysed by anthranilate synthase component I: trpE.
Chorismate <=> Prephenate (R01715, EC 5.4.99.5). Catalysed by chorismate mutase / prephenate dehydratase: pheA (AABC73_21485).
Prephenate => Phenylpyruvate. Prephenate <=> Phenylpyruvate + H2O + CO2 (R01373, EC 4.2.1.51). Catalysed by chorismate mutase / prephenate dehydratase: pheA.
Phenylpyruvate <=> L-Phenylalanine. L-Phenylalanine + 2-Oxoglutarate <=> Phenylpyruvate + L-Glutamate (R00694, EC 2.6.1.9). Catalysed by histidinol-phosphate aminotransferase: hisC (AABC73_21480), hisC (AABC73_23945).
3-(4-Hydroxyphenyl)pyruvate <=> L-Tyrosine. L-Tyrosine + 2-Oxoglutarate <=> 3-(4-Hydroxyphenyl)pyruvate + L-Glutamate (R00734, EC 2.6.1.9). Catalysed by histidinol-phosphate aminotransferase: hisC.
L-Arogenate => L-Phenylalanine. L-Arogenate <=> L-Phenylalanine + H2O + CO2 (R00691, EC 4.2.1.51). Catalysed by chorismate mutase / prephenate dehydratase: pheA.
3-Dehydroshikimate => 3,4-Dihydroxybenzoate. 3-Dehydroshikimate <=> 3,4-Dihydroxybenzoate + H2O (R01627, EC 4.2.1.118). Catalysed by 3-dehydroshikimate dehydratase: quiC (AABC73_09135).

Name of this pathway: Phenylalanine, tyrosine and tryptophan biosynthesis - Pseudomonas viridinivis
KEGG pathway pvii00400
Class: Metabolism > Amino acid metabolism
